Organism: Brachypodium distachyon
Source: MapMan bin assignment (PLAZA 5.0)

Complexes (55):
- LOC100823616 (bet1-like protein At1g29060)
- LOC100845480 (syntaxin-22)
- LOC100839400 (vesicle transport v-SNARE 13)
- LOC100836893 (syntaxin-132)
- LOC100824082 (syntaxin-32)
- LOC100837114 (SNAP25 homologous protein SNAP33)
- LOC100840335 (syntaxin-52)
- LOC100836304 (membrin-11)
- LOC100839146 (Golgi SNAP receptor complex member 1-1)
- LOC100838158 (novel plant SNARE 11)
- LOC100837971 (vesicle-associated membrane protein 721)
- LOC100842574 (SNAP25 homologous protein SNAP33)
- LOC100826170 (syntaxin-121)
- LOC100822138 (vesicle-associated membrane protein 714)
- LOC100826207 (syntaxin-124)
- LOC100837077 (vesicle transport v-SNARE 13)
- LOC100839222 (bet1-like SNARE 1-1)
- Bradi3g50767
- LOC100827456 (VAMP-like protein YKT61)
- LOC100829665 (vesicle-associated membrane protein 724)
- LOC100822511 (novel plant SNARE 13)
- LOC100826157 (vesicle-associated membrane protein 727)
- LOC100824893 (syntaxin-61)
- LOC100844778 (syntaxin-22)
- LOC100840999 (syntaxin-52)
- LOC100830104 (vesicle transport v-SNARE 13)
- LOC100841461 (novel plant SNARE 13)
- LOC100843389 (vesicle-associated membrane protein 721)
- LOC100831079 (putative vesicle-associated membrane protein 726)
- LOC100825035 (25.3 kDa vesicle transport protein)
- LOC100845119 (syntaxin-72)
- LOC100829101 (Golgi SNAP receptor complex member 1-2)
- LOC100834897 (25.3 kDa vesicle transport protein)
- LOC100825424 (syntaxin-52)
- LOC100841404 (syntaxin-132)
- LOC100846482 (SNAP25 homologous protein SNAP33)
- LOC100822792 (syntaxin-71)
- LOC100839100 (syntaxin-124)
- LOC100839390 (VAMP-like protein YKT61)
- LOC100839307 (bet1-like SNARE 1-1)
- LOC100825105 (uncharacterized LOC100825105)
- LOC100835373 (syntaxin-81)
- LOC100843636 (bet1-like protein At4g14600)
- LOC100843493 (syntaxin-43)
- LOC100830762 (syntaxin-132)
- LOC100824985 (vesicle transport v-SNARE 13)
- LOC100833927 (syntaxin-related protein KNOLLE)
- LOC100833499 (phytolongin Phyl1.1)
- LOC100835218 (syntaxin-71)
- Bradi4g24630
- LOC100844780 (vesicle-associated membrane protein 711)
- LOC100844928 (putative vesicle-associated membrane protein 726)
- LOC100837662 (vesicle-associated membrane protein 711)
- LOC100827287 (SNAP25 homologous protein SNAP33)
- LOC100845035 (syntaxin-related protein KNOLLE)

Regulation (6):
LOC100843580, LOC100834125, LOC100825373, LOC100837017, LOC100824201, LOC100826539

MapMan bin: Vesicle trafficking > post-Golgi trafficking > target membrane fusion
Identifier: 22.3.5
Parent bin: Vesicle trafficking > post-Golgi trafficking
Child terms with annotated genes: Vesicle trafficking > post-Golgi trafficking > target membrane fusion > membrane fusion complexes (55); Vesicle trafficking > post-Golgi trafficking > target membrane fusion > regulation (6)
